Organism: Cenchrus purpureus
Source: MapMan bin assignment (PLAZA 5.0)

Genes assigned to this bin (2):
- GWHGAORA002826
- GWHGAORA037788

MapMan bin: Protein biosynthesis > organelle machinery > plastidial ribosome > large ribosomal subunit proteome > component psRPL1
Identifier: 17.7.2.1.1
Parent bin: Protein biosynthesis > organelle machinery > plastidial ribosome > large ribosomal subunit proteome
